MapMan bin: External stimuli response > salinity > gibberellin-abscisic acid signalling pathways crosstalk
Species: Eragrostis curvula
Database: MapMan bin assignment (PLAZA 5.0)
Identifier: 26.6.2
Parent bin: External stimuli response > salinity
Child terms with annotated genes: External stimuli response > salinity > gibberellin-abscisic acid signalling pathways crosstalk > transcription factor (DELLA) (2); External stimuli response > salinity > gibberellin-abscisic acid signalling pathways crosstalk > ubiquitin protein ligase (XERICO) (1)

External stimuli response > salinity > gibberellin-abscisic acid signalling pathways crosstalk > transcription factor (DELLA) (2):
EJB05_04943, EJB05_53728

External stimuli response > salinity > gibberellin-abscisic acid signalling pathways crosstalk > ubiquitin protein ligase (XERICO) (1):
EJB05_48558
